Pentose and glucuronate interconversion in Arsenicibacter rosenii

Class: Carbohydrate metabolism. Proteins placed by automatic annotation (unreviewed entries).

Member: mannonate dehydratase (EC 4.2.1.8). Genes: uxuA (BLX24_09805, A0A1S2VKL0), uxuA (BLX24_14570, A0A1S2VKY4)
  D-mannonate = 2-dehydro-3-deoxy-D-gluconate + H2O [RHEA:20097]
Member: glucuronate isomerase (EC 5.3.1.12). Genes: uxaC (BLX24_18900, A0A1S2VI84)
  aldehydo-D-galacturonate = keto-D-tagaturonate [RHEA:27702]
  D-glucuronate = D-fructuronate [RHEA:13049]
